Sulfur metabolism - Pseudescherichia vulneris
KEGG pathway pvj00920
Organism: Pseudescherichia vulneris (Prokaryotes > Bacteria > Enterobacteria > Pseudescherichia)
Derived from the reference map by orthology, which does not show that the pathway is active here.
Class: Metabolism > Energy metabolism

Sulfur is an essential element for life and the metabolism of organic sulfur compounds plays an important role in the global sulfur cycle. Sulfur occurs in various oxidation states ranging from +6 in sulfate to -2 in sulfide (H2S). Sulfate reduction can occur in both an energy consuming assimilatory pathway and an energy producing dissimilatory pathway. The assimilatory pathway, which is found in a wide range of organisms, produces reduced sulfur compounds for the biosynthesis of S-containing amino acids and does not lead to direct excretion of sulfide. In the dissimilatory pathway, which is restricted to obligatory anaerobic bacterial and archaeal lineages, sulfate (or sulfur) is the terminal electron acceptor of the respiratory chain producing large quantities of inorganic sulfide. Both pathways start from the activation of sulfate by reaction with ATP to form adenylyl sulfate (APS). In the assimilatory pathway APS is converted to 3'-phosphoadenylyl sulfate (PAPS) and then reduced to sulfite, and sulfite is further reduced to sulfide by the assimilatory sulfite reductase. In the dissimilatory pathway APS is directly reduced to sulfite, and sulfite is further reduced to sulfide by the dissimilatory sulfite reductase. The capacity for oxidation of sulfur is quite widespread among bacteria and archaea, comprising phototrophs and chemolithoautotrophs. The SOX (sulfur-oxidation) system is a well-known sulfur oxidation pathway and is found in both photosynthetic and non-photosynthetic sulfur-oxidizing bacteria. Green sulfur bacteria and purple sulfur bacteria carry out anoxygenic photosynthesis with reduced sulfur compounds such as sulfide and elemental sulfur, as well as thiosulfate (in some species with the SOX system), as the electron donor for photoautotrophic growth. In some chemolithoautotrophic sulfur oxidizers (such as Thiobacillus denitrificans), it has been suggested that dissimilatory sulfur reduction enzymes operate in the reverse direction, forming a sulfur oxidation pathway from sulfite to APS and then to sulfate.

Assimilatory sulfate reduction, sulfate => H2S (module M00176, complete in this genome)
(1) Sulfate <=> Adenylyl sulfate. ATP + Sulfate <=> Diphosphate + Adenylyl sulfate (R00529, EC 2.7.7.4). Catalysed by sulfate adenylyltransferase subunit 1: cysN (LMA04_16530); sulfate adenylyltransferase subunit 2: cysD (LMA04_16525).
(2) Adenylyl sulfate => 3'-Phosphoadenylyl sulfate. ATP + Adenylyl sulfate <=> ADP + 3'-Phosphoadenylyl sulfate (R00509, EC 2.7.1.25). Catalysed by adenylylsulfate kinase: cysC (LMA04_16535).
(3) 3'-Phosphoadenylyl sulfate => Sulfite. Thioredoxin + 3'-Phosphoadenylyl sulfate <=> Thioredoxin disulfide + Sulfite + Adenosine 3',5'-bisphosphate (R02021, EC 1.8.4.8). Catalysed by phosphoadenosine phosphosulfate reductase: cysH (LMA04_16505).
(4) Sulfite <=> Hydrogen sulfide. Hydrogen sulfide + 3 NADP+ + 3 H2O <=> Sulfite + 3 NADPH + 3 H+ (R00858, EC 1.8.1.2). Catalysed by sulfite reductase (NADPH) flavoprotein alpha-component: cysJ (LMA04_16495); sulfite reductase (NADPH) hemoprotein beta-component: cysI (LMA04_16500).

Cysteine biosynthesis, serine => cysteine (module M00021, complete in this genome)
(1) L-Serine => O-Acetyl-L-serine. L-Serine + Acetyl-CoA <=> O-Acetyl-L-serine + CoA (R00586, EC 2.3.1.30). Catalysed by serine O-acetyltransferase: cysE (LMA04_11835).
(2) O-Acetyl-L-serine + Hydrogen sulfide => L-Cysteine. O-Acetyl-L-serine + Hydrogen sulfide <=> L-Cysteine + Acetate (R00897, EC 2.5.1.47). Catalysed by cysteine synthase: LMA04_07445, cysK (LMA04_18250).

Further reactions
* 3'-Phosphoadenylyl sulfate => Adenylyl sulfate. 3'-Phosphoadenylyl sulfate + H2O <=> Adenylyl sulfate + Orthophosphate (R00508, EC 3.1.3.7). Catalysed by 3'(2'), 5'-bisphosphate nucleotidase: cysQ (LMA04_14790).
* O-Succinyl-L-homoserine + Hydrogen sulfide => Succinate + L-Homocysteine. O-Succinyl-L-homoserine + Hydrogen sulfide <=> L-Homocysteine + Succinate (R01288, EC 2.5.1.48). Catalysed by cystathionine gamma-synthase: metB (LMA04_12940).
* Dimethyl sulfoxide => Dimethyl sulfide. Dimethyl sulfide + Menaquinone + H2O <=> Dimethyl sulfoxide + Menaquinol (R09501, EC 1.8.5.3). Catalysed by anaerobic dimethyl sulfoxide reductase subunit A: dmsA (LMA04_05145); anaerobic dimethyl sulfoxide reductase subunit B: dmsB (LMA04_05140); anaerobic dimethyl sulfoxide reductase subunit C: LMA04_05135.
* Thiosulfate => Sulfite. Thiosulfate + Cyanide ion <=> Sulfite + Thiocyanate (R01931, EC 2.8.1.1). Catalysed by thiosulfate/3-mercaptopyruvate sulfurtransferase: sseA (LMA04_17615); thiosulfate sulfurtransferase: glpE (LMA04_11060).
* L-Homoserine => O-Succinyl-L-homoserine. Succinyl-CoA + L-Homoserine <=> CoA + O-Succinyl-L-homoserine (R01777, EC 2.3.1.46). Catalysed by homoserine O-succinyltransferase/O-acetyltransferase: metA (LMA04_13705).

Other genes on the map
* LMA04_12845: sulfate/thiosulfate transport system substrate-binding protein [K23163]
* LMA04_14595: taurine transport system substrate-binding protein [K15551]
* LMA04_14600: taurine transport system permease protein [K15552]
* LMA04_18205: sulfate/thiosulfate transport system substrate-binding protein [K02048]
* cysT (LMA04_18210): sulfate/thiosulfate ABC transporter permease CysT [K02046]
* cysW (LMA04_18215): sulfate/thiosulfate ABC transporter permease CysW [K02047]
* cysA (LMA04_18220): sulfate/thiosulfate ABC transporter ATP-binding protein CysA [K02045; EC 7.3.2.3]

Compounds on the reference map, across all species
Acetate; Succinate; 3'-Phosphoadenylyl sulfate; Adenosine 3',5'-bisphosphate; Sulfate; L-Serine; L-Methionine; Acetaldehyde; Sulfur; Sulfite; L-Cysteine; L-Homocysteine; Propanoate; Adenylyl sulfate; Taurine; L-Homoserine; Hydrogen sulfide; Thiosulfate; Methanethiol; Acrylic acid; Dimethyl sulfide; Propenoyl-CoA; O-Acetyl-L-serine; 3-Hydroxypropanoate; O-Succinyl-L-homoserine; 4-Methylthio-2-oxobutanoic acid; Trithionate; Tetrathionate; S-Methyl-L-methionine; 2-(Methylthio)ethanesulfonate; S,S-Dimethyl-beta-propiothetin; 3-(Methylthio)propanoate; Dimethyl sulfone; Dimethyl sulfoxide; Methanesulfonic acid; Alkanesulfonate; S-Sulfanylglutathione; Polysulfide; 3-(Methylthio)propanoyl-CoA; 3-(Methylthio)acryloyl-CoA; (2R)-2-Hydroxy-4-(methylsulfanyl)butanoate; (2R)-4-(Dimethylsulfaniumyl)-2-hydroxybutanoate; Protein-trisulfide; 3-Aminopropyl(dimethyl)sulfanium; 3-Dimethylsulfoniopropionaldehyde

Modules complete in this genome
* Cysteine biosynthesis, serine => cysteine (M00021)
* Assimilatory sulfate reduction, sulfate => H2S (M00176)

Related pathways
* Glycine, serine and threonine metabolism; Cysteine and methionine metabolism; Propanoate metabolism; Methane metabolism; Other carbon fixation pathways
